Organism: Lactuca sativa
Source: MapMan bin assignment (PLAZA 5.0)

Genes assigned to this bin (3):
- Lsat_1_v5_gn_2_115220
- Lsat_1_v5_gn_2_67381
- Lsat_1_v5_gn_8_65641

MapMan bin: Photosynthesis > photophosphorylation > photosystem II > photosynthetic acclimation > acclimation factor activities > light-responsive regulatory protein (SEP)
Identifier: 1.1.1.5.5.3
Parent bin: Photosynthesis > photophosphorylation > photosystem II > photosynthetic acclimation > acclimation factor activities
